Organism: Phyllostachys edulis
Source: MapMan bin assignment (PLAZA 5.0)

Insertase (12):
PH02Gene00730 PH02Gene00940 PH02Gene02378 PH02Gene05017 PH02Gene09691 PH02Gene10359 PH02Gene11247 PH02Gene25775 PH02Gene26253 PH02Gene26254 PH02Gene35246 PH02Gene42637

MapMan bin: Protein translocation > mitochondrion > inner mitochondrion membrane presequence-dependent insertion system
Identifier: 23.2.5
Parent bin: Protein translocation > mitochondrion
Child terms with annotated genes: Protein translocation > mitochondrion > inner mitochondrion membrane presequence-dependent insertion system > membrane insertase (Oxa1) (12)
